Organism: Ricinus communis
Source: CastorbeanCyc enzyme list, placed on PMN pathways by enzyme name (computationally predicted pathway/genome database)

Reactions in order:
1. coenzyme A + acetate + ATP <=> acetyl-CoA + diphosphate + AMP (EC 6.2.1.1)
   enzyme: acetyl-CoA synthetase (AMP-forming), encoded by 30131.T000077, 30174.T000432, 32209.T000001, 29835.T000024, 29889.T000032, 29889.T000033

Genes (6): 30131.T000077, 30174.T000432, 32209.T000001, 29835.T000024, 29889.T000032, 29889.T000033

Pathway name: acetate conversion to acetyl-CoA

Identifier: PWY0-1313
Synonyms: acetic acid conversion to acetyl-CoA
Pathway class: Carboxylic Acid Degradation
Evidence in the reference record: experimental

Summary (from the reference record of this pathway):
This pathway is widely spread, and is found in archaea, bacteria and eukarya.

When halophilic archaebacteria grow on glucose they form acetate which is excreted into the medium. This conversion is catalyzed by the enzyme acetate-CoA ligase (ADP-forming) (see acetate formation from acetyl-CoA II). In stationary phase the cells consume the excreted acetate, in a pathway that involves its conversion back to acetyl-CoA. This reverse reaction is not catalyzed by acetate-CoA ligase (ADP-forming), but by acetyl-CoA synthetase (AMP-forming) [PMID 11409546].

In yeasts, respiratory dissimilation of pyruvate is initiated by its conversion into acetyl-CoA, which occurs either a direct reaction catalyzed by the mitochondrial pyruvate dehydrogenase complex, or via an indirect route, involving pyruvate decarboxylase, acetaldehyde dehydrogenase and acetyl-coenzyme A synthetase [PMID 13522696, 8012582].

Acetate plays multiple roles in the metabolism of Escherichia coli K-12. In the absence of other substrates acetate can serve as a total source of carbon and energy. The acs pathway (named after the acs gene, which encodes acetyl-CoA synthetase (AMP-forming) in this organism) is an inducible pathway that plays a major role in the aerobic utilization of acetate. Mutant strains blocked in the acs pathway grow poorly on acetate. Mutants blocked in both pathways are unable to grow on acetate. Because it is a high-affinity system, the acs pathway is the major scavenger of acetate when extracellular concentrations of it are low. It also enables Escherichia coli to utilize propanoate. Reviewed in Clark, D.P. and John E. Cronan. EcoSal module 3.4.4 [ECOSAL].
